Pathway: Glyoxylate and dicarboxylate metabolism - Paenibacillus dendritiformis
KEGG pathway pdy00630
Organism: Paenibacillus dendritiformis (Prokaryotes > Bacteria > Bacilli > Paenibacillus)
Projected from a reference pathway through KEGG orthologs, so not all of it need apply to this organism.
Only part of this genome's gene assignments is listed here.
Class: Metabolism > Carbohydrate metabolism

Glyoxylate cycle (module M00012, complete in this genome)
1) Acetyl-CoA + Oxaloacetate <=> Citrate. Citrate + CoA <=> Acetyl-CoA + H2O + Oxaloacetate (R00351, EC 2.3.3.5). Catalysed by 2-methylcitrate synthase: citZ (QJQ58_00685), prpC (QJQ58_09310).
2) Citrate <=> cis-Aconitate. Citrate <=> cis-Aconitate + H2O (R01325, EC 4.2.1.3). Catalysed by aconitate hydratase A / 2-methylisocitrate dehydratase: acnA (QJQ58_19720).
3) cis-Aconitate <=> Isocitrate. Isocitrate <=> cis-Aconitate + H2O (R01900, EC 4.2.1.3). Catalysed by aconitate hydratase A / 2-methylisocitrate dehydratase: acnA.
4) Isocitrate => Glyoxylate. Isocitrate <=> Succinate + Glyoxylate (R00479, EC 4.1.3.1). Catalysed by isocitrate/methylisocitrate lyase: aceA (QJQ58_27585).
5) Acetyl-CoA + Glyoxylate <=> (S)-Malate. (S)-Malate + CoA <=> Acetyl-CoA + H2O + Glyoxylate (R00472, EC 2.3.3.9). Catalysed by malate synthase: aceB (QJQ58_27590).
6) (S)-Malate <=> Oxaloacetate. (S)-Malate + NAD+ <=> Oxaloacetate + NADH + H+ (R00342, EC 1.1.1.37). Catalysed by malate dehydrogenase: mdh (QJQ58_00695), mdh (QJQ58_02920).

Further reactions
- Acetyl-CoA => Acetoacetyl-CoA. 2 Acetyl-CoA <=> CoA + Acetoacetyl-CoA (R00238, EC 2.3.1.9). Catalysed by acetyl-CoA C-acetyltransferase: QJQ58_08180, QJQ58_15995.
- 2-Phosphoglycolate => Glycolate. 2-Phosphoglycolate + H2O <=> Glycolate + Orthophosphate (R01334, EC 3.1.3.18). Catalysed by phosphoglycolate phosphatase: QJQ58_25225.
- Glycolate + Oxygen <=> Glyoxylate + Hydrogen peroxide (R00475, EC 1.1.3.15). Catalysed by glycolate dehydrogenase FAD-linked subunit: QJQ58_11655; glycolate dehydrogenase iron-sulfur subunit: QJQ58_11650.
- Hydrogen peroxide => Oxygen. 2 Hydrogen peroxide <=> Oxygen + 2 H2O (R00009, EC 1.11.1.6). Catalysed by catalase: QJQ58_05830, QJQ58_16725.
- Glycine => L-Serine. 5,10-Methylenetetrahydrofolate + Glycine + H2O <=> Tetrahydrofolate + L-Serine (R00945, EC 2.1.2.1). Catalysed by glycine hydroxymethyltransferase: glyA (QJQ58_24625).
- Hydroxypyruvate => D-Glycerate. D-Glycerate + NAD+ <=> Hydroxypyruvate + NADH + H+ (R01388, EC 1.1.1.29). Catalysed by glycerate dehydrogenase: QJQ58_26760.
- Glycine => Ammonia. Glycine + Tetrahydrofolate + NAD+ <=> 5,10-Methylenetetrahydrofolate + Ammonia + CO2 + NADH + H+ (R01221, EC 1.4.1.27). Catalysed by glycine cleavage system P protein (glycine dehydrogenase) subunit 1: gcvPA (QJQ58_10425); glycine cleavage system P protein (glycine dehydrogenase) subunit 2: gcvPB (QJQ58_10430); dihydrolipoyl dehydrogenase: lpdA (QJQ58_03745), lpdA (QJQ58_05010), lpdA (QJQ58_17535); glycine cleavage system T protein (aminomethyltransferase): gcvT (QJQ58_10420); glycine cleavage system H protein: gcvH (QJQ58_10415).
- Oxalate => Formate. Oxalate <=> Formate + CO2 (R00522, EC 4.1.1.2). Catalysed by oxalate decarboxylase: QJQ58_08420.
- Glycolate => Glyoxylate. Glycolate + Acceptor <=> Glyoxylate + Reduced acceptor (R00476, EC 1.1.99.14). Catalysed by glycolate dehydrogenase FAD-linked subunit: QJQ58_11655; glycolate dehydrogenase iron-sulfur subunit: QJQ58_11650.
- Glycolate <=> Glyoxylate. Glycolate + NAD+ <=> Glyoxylate + NADH + H+ (R00717, EC 1.1.1.29). Catalysed by glycerate dehydrogenase: QJQ58_26760.
- L-Glutamate => L-Glutamine. ATP + L-Glutamate + Ammonia <=> ADP + Orthophosphate + L-Glutamine (R00253, EC 6.3.1.2). Catalysed by glutamine synthetase: glnA (QJQ58_04785), glnA (QJQ58_30160).
- D-Glycerate => 2-Phospho-D-glycerate. D-Glycerate + ATP <=> 2-Phospho-D-glycerate + ADP (R08572, EC 2.7.1.165). Catalysed by glycerate 2-kinase: QJQ58_15870.
- Acetate => Acetyl-CoA. ATP + Acetate + CoA <=> AMP + Diphosphate + Acetyl-CoA (R00235, EC 6.2.1.1). Catalysed by acetyl-CoA synthetase: acsA (QJQ58_12340).
- 4-Hydroxy-2-oxoglutarate <=> Pyruvate + Glyoxylate (R00470, EC 4.1.3.42). Catalysed by 2-dehydro-3-deoxyphosphogluconate aldolase / (4S)-4-hydroxy-2-oxoglutarate aldolase: QJQ58_13900, QJQ58_26785.
- N-Formylderivatives => Formate. 10-Formyltetrahydrofolate + H2O <=> Formate + Tetrahydrofolate (R00944, EC 3.5.1.10). Catalysed by formyltetrahydrofolate deformylase: purU (QJQ58_28040).

Modules complete in this genome
- Glyoxylate cycle (M00012)
- Glycine cleavage system (M00621)
